Gut microbiome atlas model msp_0747, a genome-scale metabolic model of unclassified Oscillospiraceae (metagenomic species pangenome msp_0747): subsystems with one or two reactions
The model file names no subsystems; reactions are grouped by the subsystem or pathway that their identifiers have in BiGG, VMH, KEGG or MetaCyc, so a group may be only a fragment of its pathway.

(aminomethyl)phosphonate degradation
1. Pyrophosphate phosphohydrolase (rxn00001), EC 3.6.1.1
   H2O + PPi => 2 Phosphate + 2 H+  (cytosol)

pyruvate fermentation to acetate and lactate I
1. pyruvate:NAD+ 2-oxidoreductase (CoA-acetylating) (rxn00154), EC 1.2.4.1, 1.8.1.4, 2.3.1.12, 1.2.1.51
   NAD + CoA + Pyruvate => NADH + CO2 + Acetyl-CoA  (cytosol)

superoxide radicals degradation
1. Superoxide:superoxide oxidoreductase (rxn00206), EC 1.15.1.1
   2 O2- => O2 + H2O2  (cytosol)

glucose and glucose-1-phosphate degradation
1. D-Glucose-1-phosphate phosphohydrolase (rxn00221), EC 3.1.3.10
   H2O + Glucose-1-phosphate => Phosphate + D-Glucose + H+  (cytosol)

Carbon fixation pathways in prokaryotes
1. (3S)-Citryl-CoA oxaloacetate-lyase (rxn00259), EC 4.1.3.34
   Acetyl-CoA + Oxaloacetate => (3S)-Citryl-CoA  (cytosol)
2. rxn00668, EC 1.3.1.-
   NADPH + H+ + Acrylyl-CoA => NADP + Propionyl-CoA  (cytosol)

D-Alanine metabolism
1. L-Alanine racemase (rxn00283), EC 5.1.1.1
   L-Alanine <=> D-Alanine  (cytosol)
2. D-AlanineD-Alanine ligase (ADP-forming) (rxn00851), EC 6.3.2.4
   ATP + 2 D-Alanine => ADP + Phosphate + H+ + Ala-Ala  (cytosol)

Synthesis and degradation of ketone bodies
1. (S)-3-Hydroxy-3-methylglutaryl-CoA acetoacetate-lyase (rxn00991), EC 4.1.3.4
   HMG-CoA <=> Acetyl-CoA + Acetoacetate  (cytosol)
2. Succinyl-CoA:3-oxo-acid CoA-transferase (rxn00290), EC 2.8.3.5
   Succinyl-CoA + Acetoacetate <=> Succinate + Acetoacetyl-CoA  (cytosol)

superpathway of chorismate metabolism
1. GTP 7,8-8,9-dihydrolase (rxn00299), EC 3.5.4.16
   H2O + GTP => Formate + H+ + 7,8-Dihydroneopterin 3'-triphosphate  (cytosol)

S-methyl-5-thio-alpha-D-ribose 1-phosphate degradation II
1. O-Acetyl-L-homoserine acetate-lyase (adding methanethiol) (rxn00453), EC 2.5.1.49, 4.2.99.10
   MTTL + O-Acetyl-L-homoserine => Acetate + L-Methionine + H+  (cytosol)

sorbitol biosynthesis II
1. D-Glucose:D-fructose oxidoreductase (rxn00633), EC 1.1.99.28
   D-Glucose + D-Fructose => Gluconolactone + Sorbitol  (cytosol)

beta-Alanine metabolism
1. Propanoyl-CoA:(acceptor) 2,3-oxidoreductase (rxn00673), EC 1.3.99.3
   Acrylyl-CoA + FADH2 => FAD + Propionyl-CoA  (cytosol)

Carbon fixation in photosynthetic organisms
1. D-Fructose 6-phosphate:D-glyceraldehyde-3-phosphate glycolaldehyde (rxn00785), EC 2.2.1.1
   D-fructose-6-phosphate + Glyceraldehyde3-phosphate <=> D-Xylulose5-phosphate + D-Erythrose4-phosphate  (cytosol)
2. Sedoheptulose 1,7-bisphosphate D-glyceraldehyde-3-phosphate-lyase (rxn01334), EC 4.1.2.13
   Sedoheptulose 1,7-bisphosphate <=> Glycerone-phosphate + D-Erythrose4-phosphate  (cytosol)

Fatty acid elongation
1. Acetyl-CoA:acetyl-CoA C-acetyltransferase (rxn00874), EC 2.3.1.9, 2.3.1.16
   CoA + 3-Oxohexanoyl-CoA => Acetyl-CoA + Butyryl-CoA  (cytosol)
2. (3R)-3-Hydroxyacyl-CoA:NADP+ oxidoreductase (rxn06038), EC 1.1.1.36
   NADPH + H+ + 3-Oxoacyl-CoA => NADP + (R)-3-Hydroxyacyl-CoA  (cytosol)

superpathway of (Kdo)2-lipid A biosynthesis
1. D-Arabinose-5-phosphate ketol-isomerase (rxn01117), EC 5.3.1.13
   D-Arabinose5-phosphate <=> D-Ribulose5-phosphate  (cytosol)

succinoglycan biosynthesis
1. UDP galactose:undecaprenyl-phosphate galactose phosphotransferase (rxn01119), EC 2.7.8.6
   UDP-galactose + Undecaprenylphosphate <=> UMP + alpha-D-Galactosyl-diphosphoundecaprenol  (cytosol)

4-hydroxyphenylacetate degradation
1. 4-hydroxy-2-oxo-heptandioate succinate semialdehyde-lyase (rxn01202), EC 4.1.2.-
   4-Hydroxy-2-ketopimelate <=> Pyruvate + 4-Oxobutanoate  (cytosol)

Tyrosine metabolism
1. rxn01203, EC 4.1.2.-
   2,4-Dihydroxyhept-2-enedioate => Pyruvate + 4-Oxobutanoate  (cytosol)

L-idonate degradation
1. D-Gluconate:NAD+ 5-oxidoreductase (rxn01276), EC 1.1.1.69
   NADH + H+ + 5-Dehydrogluconate => NAD + GLCN  (cytosol)
2. D-Gluconate:NADP+ 5-oxidoreductase (rxn01278), EC 1.1.1.69
   NADPH + H+ + 5-Dehydrogluconate => NADP + GLCN  (cytosol)

sedoheptulose bisphosphate bypass
1. ATP:Sedoheptulose 7-phosphate 1-phosphotransferase (rxn01343), EC 2.7.1.11
   ATP + Sedoheptulose7-phosphate => ADP + Sedoheptulose 1,7-bisphosphate  (cytosol)

Caprolactam degradation
1. cyclohexanol:NAD+ oxidoreductase (rxn01597), EC 1.1.1.90, 1.1.1.245
   NADH + H+ + Cyclohexanone => NAD + Hexalin  (cytosol)
2. epsilon-Caprolactone lactonohydrolase (rxn02663), EC 3.1.1.17
   H2O + 2-Oxepanone => H+ + 6-Hydroxyhexanoate  (cytosol)

C5-Branched dibasic acid metabolism
1. cis-Aconitate carboxy-lyase (rxn01605), EC 4.1.1.6
   H+ + cis-Aconitate => CO2 + Itaconate  (cytosol)
2. Succinyl-CoA:citramalate CoA-transferase (rxn01734), EC 2.8.3.7
   Succinyl-CoA + Itaconate <=> Succinate + Itaconyl-CoA  (cytosol)

L-lysine biosynthesis I
1. L-Aspartate-4-semialdehyde hydro-lyase (adding pyruvate and (rxn01644), EC 4.2.1.52
   Pyruvate + L-Aspartate4-semialdehyde => 2 H2O + H+ + Dihydrodipicolinate  (cytosol)

Benzoate degradation
1. Glutaconyl-1-CoA carboxy-lyase (rxn02169), EC 4.1.1.70
   H+ + Glutaconyl-1-CoA => CO2 + Crotonyl-CoA  (cytosol)

Lipopolysaccharide biosynthesis
1. CTP:3-deoxy-D-manno-octulosonate cytidylyltransferase (rxn02405), EC 2.7.7.38
   CTP + KDO => PPi + CMP-KDO  (cytosol)

superpathway of seleno-compound metabolism
1. O3-Acetyl-L-serine acetate-lyase (adding hydrogen sulfide) (rxn02571), EC 2.5.1.47
   O-Acetyl-L-serine + Selenide <=> Acetate + H+ + Selenocysteine  (cytosol)

D-Arginine and D-ornithine metabolism
1. D-threo-2,4-diaminopentanoate:NADP+ oxidoreductase(phosphorylating) (rxn02931), EC 1.2.1.12, 1.4.1.12
   H2O + NADP + 2,4-Diaminopentanoate <=> NADPH + NH3 + H+ + 2-Amino-4-oxopentanoate  (cytosol)

lactose degradation II
1. 3-Ketolactose galactohydrolase (rxn03273), EC 3.2.1.23
   H2O + 3-Ketolactose => beta-D-Glucose + 3-Keto-beta-D-galactose  (cytosol)

Phenylpropanoid biosynthesis
1. beta-D-Glucosyl-2-coumarinate glucohydrolase (rxn03402), EC 3.2.1.21
   H2O + beta-D-Glucosyl-2-coumarinate => D-Glucose + 2-Coumarinate  (cytosol)

Chlorocyclohexane and chlorobenzene degradation
1. Chloroacetic acid halidohydrolase (rxn03599), EC 3.8.1.2, 3.8.1.3
   H2O + Chloroacetic acid <=> H+ + Cl- + Glycolate  (cytosol)

Atrazine degradation
1. 4-(Ethylamino)-2-hydroxy-6-(isopropylamino)-1,3,5-triazine (rxn03845), EC 3.5.99.3
   Ethylamine + N-Isopropylammelide => H2O + H+ + Hydroxyatrazine  (cytosol)
2. 4-(ethylamino)-2-hydroxy-6-(isopropylamino)-1,3,5-triazine (rxn07177), EC 3.5.99.3
   H2O + 2-Chloro-4-hydroxy-6-amino-1,3,5-triazine <=> H+ + Cl- + Ammelide  (cytosol)

poly(ribitol phosphate) wall teichoic acid biosynthesis I (B. subtilis)
1. UDP-N-acetyl-D-mannosamine:N-acetyl-beta-D- (rxn03852), EC 2.4.1.187
   UDP-N-acetyl-D-mannosamine + Undecaprenyl diphospho N-acetyl-glucosamine <=> UDP + N-Acetyl-beta-D-mannosaminyl-1,4-N-acetyl-D- glucosaminyldiphosphoundecaprenol  (cytosol)

Biosynthesis of ansamycins
1. sedoheptulose-7-phosphate:D-glyceraldehyde-3-phosphate (rxn04443), EC 2.2.1.1
   ribose-5-phosphate + Aminofructose 6-phosphate => Sedoheptulose7-phosphate + Iminoerythrose 4-phosphate  (cytosol)

Biosynthesis of vancomycin group antibiotics
1. rxn04482
   FMN + (S)-4-Hydroxymandelate => FMNH2 + 4-Hydroxybenzoylformate  (cytosol)

glycine betaine biosynthesis IV (from glycine)
1. S-adenosyl-L-methionine:sarcosine N-methyltransferase (rxn05010), EC 2.1.1.156, 2.1.1.157
   S-Adenosyl-L-methionine + Sarcosine => S-Adenosyl-homocysteine + H+ + Dimethylglycine  (cytosol)
2. S-adenosyl-L-methionine:N,N-dimethylglycine N-methyltransferase (rxn05011), EC 2.1.1.157
   S-Adenosyl-homocysteine + H+ + BET => S-Adenosyl-L-methionine + Dimethylglycine  (cytosol)

oxalate degradation II
1. formyl-CoA:oxalate CoA-transferase (rxn05044), EC 2.8.3.16
   Oxalate + Formyl-CoA <=> Formate + Oxalyl-CoA  (cytosol)

long-chain fatty acid activation
1. fatty-acid--CoA ligase (tetradecanoate) (rxn05736), EC 6.2.1.3
   ATP + CoA + H+ + Myristic acid => PPi + AMP + Myristoyl-CoA  (cytosol)

N-Glycan biosynthesis
1. GDPmannose:dolichyl-phosphate O-beta-D-mannosyltransferase (rxn05918), EC 2.4.1.83
   GDP-mannose + Dolichyl phosphate <=> GDP + Dolichyl phosphate D-mannose  (cytosol)

Ether lipid metabolism
1. rxn06663, EC 1.1.1.101
   NADPH + H+ + O-Alkylglycerone phosphate => NADP + 1-Alkyl-sn-glycero-3-phosphate  (cytosol)
2. Acetyl-CoA:1-alkyl-sn-glycero-3-phosphate 2-O-acetyltransferase (rxn06664), EC 2.3.1.51
   Acyl-CoA + 1-Alkyl-sn-glycero-3-phosphate => CoA + 2-Acyl-1-alkyl-sn-glycero-3-phosphate  (cytosol)

Glycosphingolipid biosynthesis - ganglio series
1. N-Acetyl-D-galactosaminyl-(N-acetylneuraminyl)-D-galactosyl-D- (rxn06737), EC 3.2.1.52
   H2O + GM2 => N-Acetyl-D-chondrosamine + GM3  (cytosol)

Penicillin and cephalosporin biosynthesis
1. Penicillin hydrolase (rxn07099), EC 3.5.2.6
   H2O + Penam => H+ + Penicilloic acid  (cytosol)

UREA CYCLE
1. rxn07456, EC 6.3.5.5
   2 ATP + NH3 + H2CO3 => 2 ADP + Phosphate + H+ + Carbamoylphosphate  (cytosol)

vancomycin resistance I
1. D-Ala-D-Ala dipeptidase (rxn07466), EC 3.4.13.22, 3.4.17.14
   H2O + Ala-Ala <=> 2 D-Alanine  (cytosol)

Biosynthesis of unsaturated fatty acids
1. rxn07573, EC 1.1.1.-
   NADPH + H+ + 3-Oxostearoyl-CoA => NADP + 3-Hydroxystearoyl-CoA  (cytosol)

Lipoic acid metabolism
1. ATP:lipoate adenylyltransferase (rxn07584), EC 2.7.7.63
   ATP + H+ + Lipoate <=> PPi + Lipoyl-AMP  (cytosol)
2. rxn07585, EC 2.7.7.63
   Lipoyl-AMP + Apoprotein => AMP + H+ + Protein N6-(lipoyl)lysine  (cytosol)

Tropane, piperidine and pyridine alkaloid biosynthesis
1. (E)-cinnamoyl-CoA:(R)-phenyllactate CoA-transferase (rxn07603), EC 2.8.3.17
   PLCT + (E)-Cinnamoyl-CoA <=> (E)-Cinnamate + (R)-Phenyllactyl-CoA  (cytosol)

Styrene degradation
1. phenylacetonitrile aminohydrolase (rxn07645), EC 3.5.5.1
   NH3 + PACT => 2 H2O + H+ + Benzyl cyanide  (cytosol)

superpathway of cytosolic glycolysis (plants), pyruvate dehydrogenase and TCA cycle
1. 2-Oxogluterate dehydrogenase (rxn08094), EC 1.2.4.2, 1.8.1.4, 2.3.1.61
   NAD + CoA + 2-Oxoglutarate => NADH + CO2 + Succinyl-CoA  (cytosol)

superpathway of phospholipid biosynthesis I (bacteria)
1. stearoyl-glycerol-3-phosphate O-acyltransferase (rxn10204), EC 2.3.1.15
   Glycerol-3-phosphate + strcoa => CoA + 1-octadecanoyl-sn-glycerol 3-phosphate  (cytosol)

fructoselysine and psicoselysine degradation
1. rxn11510, EC 2.7.1.-
   ATP + fructoselysine => ADP + Fructoselysine 6-phosphate  (cytosol)

Retinol metabolism
1. phosphatidylcholine:retinol O-acyltransferase (rxn11897), EC 2.3.1.135
   Retinol + Lecithin <=> 3-Lysolecithin + Retinyl ester  (cytosol)
2. phosphatidylcholine:retinol O-acyltransferase (rxn11899), EC 2.3.1.135
   11-cis-Retinol + Palmitoylphosphatidylcholine <=> 11-cis-Retinyl palmitate + 3-Lysolecithin  (cytosol)

sulfide oxidation III (persulfide dioxygenase)
1. S-sulfanylglutathione:oxygen oxidoreductase (rxn14050), EC 1.13.11.18
   H2O + O2 + S-Sulfanylglutathione => GSH + Sulfite  (cytosol)

Limonene and pinene degradation
1. 4-isopropenyl-7-methyloxepan-2-one lactonohydrolase (rxn14136), EC 3.1.1.83
   H2O + (4S,7R)-4-Isopropenyl-7-methyl-2-oxo-oxepanone => (3S)-6-Hydroxy-3-isopropenyl-heptanoate  (cytosol)

ATP biosynthesis
1. ATP synthase (four protons for one ATP) (periplasm) (rxn08173), EC 3.6.3.14, 7.1.2.2
   ADP [cytosol] + Phosphate [cytosol] + 4 H+ [extracellularC] => H2O [cytosol] + ATP [cytosol] + 3 H+ [cytosol]

L-leucine degradation I
1. 4-Methyl-2-oxopentanoate:NAD+ oxidoreductase (rxn01207_1), EC 1.2.1.25
   ADP + Phosphate + Isovaleryl-CoA => ATP + CoA + Isovaleric acid  (cytosol)